# Fatty acid degradation - Populus euphratica (Euphrates poplar)
KEGG pathway peu00071
Organism: Populus euphratica (Euphrates poplar) (Eukaryotes > Plants > Eudicots > Willow family)
The steps and any description are KEGG's general ones. This genome's genes are matched to them by orthology.
Class: Metabolism > Lipid metabolism

[beta-Oxidation (module M00087, complete in this genome)]
(1) Palmitoyl-CoA => trans-Hexadec-2-enoyl-CoA. Palmitoyl-CoA + FAD <=> trans-Hexadec-2-enoyl-CoA + FADH2 (R01279, EC 1.3.3.6, 1.3.8.7). Catalysed by acyl-CoA oxidase: 105109616, 105111166, 105121926, 105124445, 105134647, 105109123, ACX1 (105130890), 105117665, 105117670, 105130263; acyl-CoA dehydrogenase: 105113367, 105115633, 105112436.
(2) trans-Hexadec-2-enoyl-CoA <=> (S)-3-Hydroxyhexadecanoyl-CoA. (S)-3-Hydroxyhexadecanoyl-CoA <=> trans-Hexadec-2-enoyl-CoA + H2O (R04738, EC 4.2.1.17). Catalysed by enoyl-CoA hydratase: 105122438, 105115385; enoyl-CoA hydratase/3-hydroxyacyl-CoA dehydrogenase: AIM1 (105142449), 105110534, 105115105.
(3) (S)-3-Hydroxyhexadecanoyl-CoA <=> 3-Oxopalmitoyl-CoA. (S)-3-Hydroxyhexadecanoyl-CoA + NAD+ <=> 3-Oxopalmitoyl-CoA + NADH + H+ (R04737, EC 1.1.1.211, 1.1.1.35). Catalysed by enoyl-CoA hydratase/3-hydroxyacyl-CoA dehydrogenase: AIM1, 105110534, 105115105.
(4) 3-Oxopalmitoyl-CoA <=> Tetradecanoyl-CoA + Acetyl-CoA. Tetradecanoyl-CoA + Acetyl-CoA <=> CoA + 3-Oxopalmitoyl-CoA (R03991, EC 2.3.1.16). Catalysed by acetyl-CoA acyltransferase 1: 105109242, 105109243, 105122972, 105132579, 105112837.
(5) Tetradecanoyl-CoA => trans-Tetradec-2-enoyl-CoA. Tetradecanoyl-CoA + FAD <=> trans-Tetradec-2-enoyl-CoA + FADH2 (R03990, EC 1.3.3.6, 1.3.8.7). Catalysed by acyl-CoA oxidase: 105109616, 105111166, 105121926, 105124445, 105134647, 105109123, ACX1, 105117665, 105117670, 105130263; acyl-CoA dehydrogenase: 105113367, 105115633, 105112436.
(6) trans-Tetradec-2-enoyl-CoA <=> (S)-3-Hydroxytetradecanoyl-CoA. (S)-3-Hydroxytetradecanoyl-CoA <=> trans-Tetradec-2-enoyl-CoA + H2O (R04740, EC 4.2.1.17). Catalysed by enoyl-CoA hydratase: 105122438, 105115385; enoyl-CoA hydratase/3-hydroxyacyl-CoA dehydrogenase: AIM1, 105110534, 105115105.
(7) (S)-3-Hydroxytetradecanoyl-CoA <=> 3-Oxotetradecanoyl-CoA. (S)-3-Hydroxytetradecanoyl-CoA + NAD+ <=> 3-Oxotetradecanoyl-CoA + NADH (R04739, EC 1.1.1.211, 1.1.1.35). Catalysed by enoyl-CoA hydratase/3-hydroxyacyl-CoA dehydrogenase: AIM1, 105110534, 105115105.
(8) 3-Oxotetradecanoyl-CoA <=> Lauroyl-CoA + Acetyl-CoA. Lauroyl-CoA + Acetyl-CoA <=> CoA + 3-Oxotetradecanoyl-CoA (R03858, EC 2.3.1.16). Catalysed by acetyl-CoA acyltransferase 1: 105109242, 105109243, 105122972, 105132579, 105112837.
(9) Lauroyl-CoA => 2-trans-Dodecenoyl-CoA. Lauroyl-CoA + FAD <=> 2-trans-Dodecenoyl-CoA + FADH2 (R03857, EC 1.3.3.6, 1.3.8.7). Catalysed by acyl-CoA oxidase: 105109616, 105111166, 105121926, 105124445, 105134647, 105109123, ACX1, 105117665, 105117670, 105130263; acyl-CoA dehydrogenase: 105113367, 105115633, 105112436.
(10) 2-trans-Dodecenoyl-CoA <=> (S)-3-Hydroxydodecanoyl-CoA. (S)-3-Hydroxydodecanoyl-CoA <=> 2-trans-Dodecenoyl-CoA + H2O (R04170, EC 4.2.1.17). Catalysed by enoyl-CoA hydratase: 105122438, 105115385; enoyl-CoA hydratase/3-hydroxyacyl-CoA dehydrogenase: AIM1, 105110534, 105115105.
(11) (S)-3-Hydroxydodecanoyl-CoA <=> 3-Oxododecanoyl-CoA. (S)-3-Hydroxydodecanoyl-CoA + NAD+ <=> 3-Oxododecanoyl-CoA + NADH + H+ (R04741, EC 1.1.1.211, 1.1.1.35). Catalysed by enoyl-CoA hydratase/3-hydroxyacyl-CoA dehydrogenase: AIM1, 105110534, 105115105.
(12) 3-Oxododecanoyl-CoA <=> Decanoyl-CoA + Acetyl-CoA. Decanoyl-CoA + Acetyl-CoA <=> CoA + 3-Oxododecanoyl-CoA (R04742, EC 2.3.1.16). Catalysed by acetyl-CoA acyltransferase 1: 105109242, 105109243, 105122972, 105132579, 105112837.
(13) Decanoyl-CoA => trans-Dec-2-enoyl-CoA. Decanoyl-CoA + FAD <=> trans-Dec-2-enoyl-CoA + FADH2 (R04754, EC 1.3.3.6, 1.3.8.7). Catalysed by acyl-CoA oxidase: 105109616, 105111166, 105121926, 105124445, 105134647, 105109123, ACX1, 105117665, 105117670, 105130263; acyl-CoA dehydrogenase: 105113367, 105115633, 105112436.
(14) trans-Dec-2-enoyl-CoA <=> (S)-Hydroxydecanoyl-CoA. (S)-Hydroxydecanoyl-CoA <=> trans-Dec-2-enoyl-CoA + H2O (R04744, EC 4.2.1.17). Catalysed by enoyl-CoA hydratase: 105122438, 105115385; enoyl-CoA hydratase/3-hydroxyacyl-CoA dehydrogenase: AIM1, 105110534, 105115105.
(15) (S)-Hydroxydecanoyl-CoA <=> 3-Oxodecanoyl-CoA. (S)-Hydroxydecanoyl-CoA + NAD+ <=> 3-Oxodecanoyl-CoA + NADH + H+ (R04743, EC 1.1.1.211, 1.1.1.35). Catalysed by enoyl-CoA hydratase/3-hydroxyacyl-CoA dehydrogenase: AIM1, 105110534, 105115105.
(16) 3-Oxodecanoyl-CoA <=> Octanoyl-CoA + Acetyl-CoA. Octanoyl-CoA + Acetyl-CoA <=> CoA + 3-Oxodecanoyl-CoA (R03778, EC 2.3.1.16). Catalysed by acetyl-CoA acyltransferase 1: 105109242, 105109243, 105122972, 105132579, 105112837.
(17) Octanoyl-CoA => trans-Oct-2-enoyl-CoA. Octanoyl-CoA + FAD <=> trans-Oct-2-enoyl-CoA + FADH2 (R03777, EC 1.3.3.6, 1.3.8.7). Catalysed by acyl-CoA oxidase: 105109616, 105111166, 105121926, 105124445, 105134647, 105109123, ACX1, 105117665, 105117670, 105130263; acyl-CoA dehydrogenase: 105113367, 105115633, 105112436.
(18) trans-Oct-2-enoyl-CoA <=> (S)-3-Hydroxyoctanoyl-CoA. (S)-3-Hydroxyoctanoyl-CoA <=> trans-Oct-2-enoyl-CoA + H2O (R04746, EC 4.2.1.17). Catalysed by enoyl-CoA hydratase: 105122438, 105115385; enoyl-CoA hydratase/3-hydroxyacyl-CoA dehydrogenase: AIM1, 105110534, 105115105.
(19) (S)-3-Hydroxyoctanoyl-CoA <=> 3-Oxooctanoyl-CoA. (S)-3-Hydroxyoctanoyl-CoA + NAD+ <=> 3-Oxooctanoyl-CoA + NADH + H+ (R04745, EC 1.1.1.211, 1.1.1.35). Catalysed by enoyl-CoA hydratase/3-hydroxyacyl-CoA dehydrogenase: AIM1, 105110534, 105115105.
(20) 3-Oxooctanoyl-CoA <=> Hexanoyl-CoA + Acetyl-CoA. Hexanoyl-CoA + Acetyl-CoA <=> CoA + 3-Oxooctanoyl-CoA (R04747, EC 2.3.1.16). Catalysed by acetyl-CoA acyltransferase 1: 105109242, 105109243, 105122972, 105132579, 105112837.
(21) Hexanoyl-CoA => trans-Hex-2-enoyl-CoA. Hexanoyl-CoA + FAD <=> trans-Hex-2-enoyl-CoA + FADH2 (R04751, EC 1.3.3.6, 1.3.8.7). Catalysed by acyl-CoA oxidase: 105109616, 105111166, 105121926, 105124445, 105134647, 105109123, ACX1, 105117665, 105117670, 105130263; acyl-CoA dehydrogenase: 105113367, 105115633, 105112436.
(22) trans-Hex-2-enoyl-CoA <=> (S)-Hydroxyhexanoyl-CoA. (S)-Hydroxyhexanoyl-CoA <=> trans-Hex-2-enoyl-CoA + H2O (R04749, EC 4.2.1.17). Catalysed by enoyl-CoA hydratase: 105122438, 105115385; enoyl-CoA hydratase/3-hydroxyacyl-CoA dehydrogenase: AIM1, 105110534, 105115105.
(23) (S)-Hydroxyhexanoyl-CoA <=> 3-Oxohexanoyl-CoA. (S)-Hydroxyhexanoyl-CoA + NAD+ <=> 3-Oxohexanoyl-CoA + NADH + H+ (R04748, EC 1.1.1.211, 1.1.1.35). Catalysed by enoyl-CoA hydratase/3-hydroxyacyl-CoA dehydrogenase: AIM1, 105110534, 105115105.
(24) 3-Oxohexanoyl-CoA <=> Butanoyl-CoA + Acetyl-CoA. Acetyl-CoA + Butanoyl-CoA <=> CoA + 3-Oxohexanoyl-CoA (R01177, EC 2.3.1.16, 2.3.1.9). Catalysed by acetyl-CoA C-acetyltransferase: 105109356, 105113552; acetyl-CoA acyltransferase 1: 105109242, 105109243, 105122972, 105132579, 105112837.
(25) Butanoyl-CoA => Crotonoyl-CoA. Butanoyl-CoA + FAD <=> FADH2 + Crotonoyl-CoA (R01175, EC 1.3.3.6, 1.3.8.7). Catalysed by acyl-CoA oxidase: 105109616, 105111166, 105121926, 105124445, 105134647, 105109123, ACX1, 105117665, 105117670, 105130263; acyl-CoA dehydrogenase: 105113367, 105115633, 105112436.
(26) Crotonoyl-CoA <=> (S)-3-Hydroxybutanoyl-CoA. (S)-3-Hydroxybutanoyl-CoA <=> Crotonoyl-CoA + H2O (R03026, EC 4.2.1.17). Catalysed by enoyl-CoA hydratase: 105122438, 105115385; enoyl-CoA hydratase/3-hydroxyacyl-CoA dehydrogenase: AIM1, 105110534, 105115105.
(27) (S)-3-Hydroxybutanoyl-CoA <=> Acetoacetyl-CoA. (S)-3-Hydroxybutanoyl-CoA + NAD+ <=> Acetoacetyl-CoA + NADH + H+ (R01975, EC 1.1.1.35). Catalysed by enoyl-CoA hydratase/3-hydroxyacyl-CoA dehydrogenase: AIM1, 105110534, 105115105.
(28) Acetoacetyl-CoA <=> Acetyl-CoA. 2 Acetyl-CoA <=> CoA + Acetoacetyl-CoA (R00238, EC 2.3.1.16, 2.3.1.9). Catalysed by acetyl-CoA C-acetyltransferase: 105109356, 105113552; acetyl-CoA acyltransferase 1: 105109242, 105109243, 105122972, 105132579, 105112837.

[Further reactions]
* Hexadecanoic acid <=> Palmitoyl-CoA. ATP + Hexadecanoic acid + CoA <=> AMP + Palmitoyl-CoA + Diphosphate (R01280, EC 6.2.1.3). Catalysed by long-chain-fatty-acid---CoA ligase: 105127807, 105109661, 105123595, LACS7 (105125042), 105107230, 105127336, LACS2 (105107364), 105115014, 105140614, LACS8 (105113559), 105113565, 105124263.
* cis,cis-3,6-Dodecadienoyl-CoA <=> trans,cis-Lauro-2,6-dienoyl-CoA (R04756, EC 5.3.3.8). Catalysed by Delta3-Delta2-enoyl-CoA isomerase: ECI1 (105127516), 105129948, 105118733, 105129466.
* Primary alcohol <=> Aldehyde. Primary alcohol + NAD+ <=> Aldehyde + NADH + H+ (R00623, EC 1.1.1.1). Catalysed by alcohol dehydrogenase: 105133230, 105136807, 105136841; S-(hydroxymethyl)glutathione dehydrogenase / alcohol dehydrogenase: 105133363, 105132883, 105120929, 105116771, 105116772, 105118847, 105115047, 105125660; alcohol dehydrogenase class-P: ADH1 (105127698), 105124594, 105124595, 105124596, 105124665, 105124689, 105131178.
* Aldehyde <=> Fatty acid. Aldehyde + NAD+ + H2O <=> Fatty acid + NADH + H+ (R00631, EC 1.2.1.3). Catalysed by aldehyde dehydrogenase (NAD+): ALDH3H1 (105127783), 105139547, 105139548, 105109973, 105128564, 105112268, 105130341, 105107247, 105109452, 105110194, ALDH3F1 (105126661); aldehyde dehydrogenase family 7 member A1: 105133969, 105133435.
* Fatty acid => omega-Hydroxy fatty acid. Fatty acid + Oxygen + [Reduced NADPH---hemoprotein reductase] <=> omega-Hydroxy fatty acid + [Oxidized NADPH---hemoprotein reductase] + H2O (R01348, EC 1.14.14.80). Catalysed by long-chain fatty acid omega-monooxygenase: 105133070, 105131069; long-chain fatty acid omega-monooxygenase: 105120833.

[Modules complete in this genome]
* beta-Oxidation, acyl-CoA synthesis (M00086)
* beta-Oxidation (M00087)
